Pathway: Inositol phosphate metabolism - Kaistella daneshvariae
KEGG pathway kda00562
Organism: Kaistella daneshvariae (Prokaryotes > Bacteria > Bacteroidota > Kaistella)
The steps and any description are KEGG's general ones. This genome's genes are matched to them by orthology.
Only part of this genome's gene assignments is listed here.
Class: Metabolism > Carbohydrate metabolism

[Reactions]
Glycerone phosphate => D-Glyceraldehyde 3-phosphate. D-Glyceraldehyde 3-phosphate <=> Glycerone phosphate (R01015, EC 5.3.1.1). Catalysed by triosephosphate isomerase (TIM): EIB71_09720.
